A KEGG organism pathway
Organism: Amycolatopsis orientalis (Prokaryotes > Bacteria > Actinomycetota > Amycolatopsis)
Projected from a reference pathway through KEGG orthologs, so not all of it need apply to this organism.

## Reaction sequence 1
1. Nitrate <=> Nitrite. Nitrite + Acceptor + H2O <=> Nitrate + Reduced acceptor (R00798, EC 1.7.99.-). Catalysed by assimilatory nitrate reductase electron transfer subunit: SD37_35640; assimilatory nitrate reductase catalytic subunit: SD37_35645.
2. Nitrite => Ammonia. Ammonia + 3 NAD+ + 2 H2O <=> Nitrite + 3 NADH + 3 H+ (R00787, EC 1.7.1.15). Catalysed by nitrite reductase (NADH) large subunit: SD37_35630; nitrite reductase (NADH) small subunit: SD37_35625.

## Further reactions
  Ammonia => L-Glutamine. ATP + L-Glutamate + Ammonia <=> ADP + Orthophosphate + L-Glutamine (R00253, EC 6.3.1.2). Catalysed by glutamine synthetase: SD37_29730, SD37_35080, SD37_35135, SD37_13915.
  L-Glutamate <=> Ammonia. L-Glutamate + NAD+ + H2O <=> 2-Oxoglutarate + Ammonia + NADH + H+ (R00243, EC 1.4.1.2, 1.4.1.3). Catalysed by glutamate dehydrogenase (NAD(P)+): SD37_19235; glutamate dehydrogenase: SD37_31610.
  L-Glutamate <=> Ammonia. L-Glutamate + NADP+ + H2O <=> 2-Oxoglutarate + Ammonia + NADPH + H+ (R00248, EC 1.4.1.13, 1.4.1.3). Catalysed by glutamate dehydrogenase (NAD(P)+): SD37_19235; glutamate synthase (NADPH) large chain: SD37_27480, SD37_32680; glutamate synthase (NADPH) small chain: gltD (SD37_27475), gltD (SD37_32685).
  L-Glutamine => L-Glutamate. 2 L-Glutamate + NADP+ <=> L-Glutamine + 2-Oxoglutarate + NADPH + H+ (R00114, EC 1.4.1.13). Catalysed by glutamate synthase (NADPH) large chain: SD37_27480, SD37_32680; glutamate synthase (NADPH) small chain: gltD.
  CO2 => HCO3-. HCO3- + H+ <=> CO2 + H2O (R10092, EC 4.2.1.1). Catalysed by carbonic anhydrase: SD37_27885, SD37_27890, SD37_03120, SD37_17185; carbonic anhydrase: SD37_24365.
  2-Nitropropane => Nitrite. Ethylnitronate + Oxygen + Reduced FMN <=> Acetaldehyde + Nitrite + FMN + H2O (R00025, EC 1.13.12.16). Catalysed by nitronate monooxygenase: SD37_31030.
  Nitrile => Ammonia. Nitrile + 2 H2O <=> Carboxylate + Ammonia (R00540, EC 3.5.5.1). Catalysed by nitrilase: SD37_26430.

## Other genes on the map
  SD37_35635: MFS transporter [K02575]

Name of this pathway: Nitrogen metabolism - Amycolatopsis orientalis
KEGG pathway aori00910
Class: Metabolism > Energy metabolism
